Organism: Oryza sativa ssp. japonica
Source: MapMan bin assignment (PLAZA 5.0)

Genes assigned to this bin (1):
- LOC4339127 (NADH dehydrogenase [ubiquinone] 1 alpha subcomplex subunit 1)

MapMan bin: Cellular respiration > oxidative phosphorylation > NADH dehydrogenase complex > non-core modules > alpha subcomplex > component NDUFA1
Identifier: 2.4.1.4.1.1
Parent bin: Cellular respiration > oxidative phosphorylation > NADH dehydrogenase complex > non-core modules > alpha subcomplex
